UMP biosynthesis via de novo pathway in Azoarcus olearius

Class: Pyrimidine metabolism. Proteins placed by automatic annotation (unreviewed entries).

Sub-pathway: (S)-dihydroorotate from bicarbonate
Step 1 of 3: carbamoyl-phosphate synthase (glutamine-hydrolyzing) (EC 6.3.5.5); glutaminase (EC 3.5.1.2). Genes: carA (azo1381, A1K593)
  hydrogencarbonate + L-glutamine + 2 ATP + H2O = carbamoyl phosphate + L-glutamate + 2 ADP + phosphate + 2 H(+) [RHEA:18633]
  L-glutamine + H2O = L-glutamate + NH4(+) [RHEA:15889]
Step 1 of 3: carbamoyl-phosphate synthase (glutamine-hydrolyzing) (EC 6.3.5.5); carbamoyl-phosphate synthase (ammonia) (EC 6.3.4.16). Genes: carB (azo1382, A1K594)
  hydrogencarbonate + L-glutamine + 2 ATP + H2O = carbamoyl phosphate + L-glutamate + 2 ADP + phosphate + 2 H(+) [RHEA:18633]
  hydrogencarbonate + NH4(+) + 2 ATP = carbamoyl phosphate + 2 ADP + phosphate + 2 H(+) [RHEA:18029]

Sub-pathway: UMP from orotate
Step 1 of 2: orotate phosphoribosyltransferase (EC 2.4.2.10). Genes: pyrE (azo3663, A1KBS3)
  orotidine 5'-phosphate + diphosphate = orotate + 5-phospho-alpha-D-ribose 1-diphosphate [RHEA:10380]
